# Steroid biosynthesis - Eutrema salsugineum (saltwater cress)
KEGG pathway eus00100
Organism: Eutrema salsugineum (saltwater cress) (Eukaryotes > Plants > Eudicots > Mustard family)
Genes are placed on KEGG's reference pathway by orthology. The organism may not use every step.
Class: Metabolism > Lipid metabolism

[Phytosterol biosynthesis, squalene 2,3-epoxide => campesterol/sitosterol (module M00917, complete in this genome)]
(1) (S)-2,3-Epoxysqualene <=> Cycloartenol (R03200, EC 5.4.99.8). Catalysed by cycloartenol synthase: EUTSA_v10002412mg, EUTSA_v10003155mg.
(2) Cycloartenol => 24-Methylidenecycloartanol. Cycloartenol + S-Adenosyl-L-methionine <=> 24-Methylidenecycloartanol + S-Adenosyl-L-homocysteine (R07481, EC 2.1.1.41). Catalysed by sterol 24-C-methyltransferase: EUTSA_v10014014mg.
(3) 24-Methylidenecycloartanol => 3beta-Hydroxy-4beta,14alpha-dimethyl-9beta,19-cyclo-5alpha-ergost-24(24(1))-en-4alpha-carboxylate. 24-Methylidenecycloartanol + 6 Ferrocytochrome b5 + 3 Oxygen + 6 H+ <=> 3beta-Hydroxy-4beta,14alpha-dimethyl-9beta,19-cyclo-5alpha-ergost-24(24(1))-en-4alpha-carboxylate + 6 Ferricytochrome b5 + 4 H2O (R12377, EC 1.14.18.10). Catalysed by plant 4,4-dimethylsterol C-4alpha-methyl-monooxygenase: EUTSA_v10024722mg, EUTSA_v10025849mg, EUTSA_v10028846mg.
(4) 3beta-Hydroxy-4beta,14alpha-dimethyl-9beta,19-cyclo-5alpha-ergost-24(24(1))-en-4alpha-carboxylate => Cycloeucalenone. 3beta-Hydroxy-4beta,14alpha-dimethyl-9beta,19-cyclo-5alpha-ergost-24(24(1))-en-4alpha-carboxylate + NAD+ <=> Cycloeucalenone + NADH + CO2 + H+ (R12371, EC 1.1.1.418). Catalysed by plant 3beta-hydroxysteroid-4alpha-carboxylate 3-dehydrogenase: EUTSA_v10001381mg, EUTSA_v10001949mg, EUTSA_v10011495mg.
(5) Cycloeucalenone => Cycloeucalenol. Reaction R12399. No gene is listed for this step.
(6) Cycloeucalenol <=> Obtusifoliol (R03775, EC 5.5.1.9). Catalysed by cycloeucalenol cycloisomerase: EUTSA_v10014300mg.
(7) Obtusifoliol => 4alpha-Methyl-5alpha-ergosta-8,14,24(28)-trien-3beta-ol. Obtusifoliol + 3 [Reduced NADPH---hemoprotein reductase] + 3 Oxygen <=> 4alpha-Methyl-5alpha-ergosta-8,14,24(28)-trien-3beta-ol + Formate + 3 [Oxidized NADPH---hemoprotein reductase] + 4 H2O (R05731, EC 1.14.14.154). Catalysed by sterol 14alpha-demethylase: EUTSA_v10007480mg.
(8) 4alpha-Methyl-5alpha-ergosta-8,14,24(28)-trien-3beta-ol => 4alpha-Methylfecosterol. 4alpha-Methyl-5alpha-ergosta-8,14,24(28)-trien-3beta-ol + NADPH + H+ <=> 4alpha-Methylfecosterol + NADP+ (R07483, EC 1.3.1.70). Catalysed by Delta14-sterol reductase: EUTSA_v10010464mg.
(9) 4alpha-Methylfecosterol <=> 24-Methylenelophenol (R07484, EC 5.3.3.5). Catalysed by cholestenol Delta-isomerase: EUTSA_v10008732mg.
(10) 24-Methylenelophenol => 24-Ethylidenelophenol. S-Adenosyl-L-methionine + 24-Methylenelophenol <=> S-Adenosyl-L-homocysteine + 24-Ethylidenelophenol (R05776, EC 2.1.1.143). Catalysed by 24-methylenesterol C-methyltransferase: EUTSA_v10008036mg, EUTSA_v10018759mg.
(11) 24-Ethylidenelophenol => 4alpha-Carboxy-stigmasta-7,24(24(1))-dien-3beta-ol. 24-Ethylidenelophenol + 6 Ferrocytochrome b5 + 3 Oxygen + 6 H+ <=> 4alpha-Carboxy-stigmasta-7,24(24(1))-dien-3beta-ol + 6 Ferricytochrome b5 + 4 H2O (R12379, EC 1.14.18.11). Catalysed by plant 4alpha-monomethylsterol monooxygenase: EUTSA_v10008485mg, EUTSA_v10017113mg.
(12) 4alpha-Carboxy-stigmasta-7,24(24(1))-dien-3beta-ol => Avenastenone. 4alpha-Carboxy-stigmasta-7,24(24(1))-dien-3beta-ol + NAD+ <=> Avenastenone + NADH + CO2 + H+ (R12376, EC 1.1.1.418). Catalysed by plant 3beta-hydroxysteroid-4alpha-carboxylate 3-dehydrogenase: EUTSA_v10001381mg, EUTSA_v10001949mg, EUTSA_v10011495mg.
(13) Avenastenone => Delta7-Avenasterol. Reaction R12401. No gene is listed for this step.
(14) Delta7-Avenasterol => 5-Dehydroavenasterol. Delta7-Avenasterol + 2 Ferrocytochrome b5 + Oxygen + 2 H+ <=> 5-Dehydroavenasterol + 2 Ferricytochrome b5 + 2 H2O (R07486, EC 1.14.19.20). Catalysed by Delta7-sterol 5-desaturase: EUTSA_v10011706mg, EUTSA_v10021274mg, EUTSA_v10021293mg.
(15) 5-Dehydroavenasterol <=> Isofucosterol (R07487, EC 1.3.1.21). Catalysed by 7-dehydrocholesterol reductase: EUTSA_v10011498mg.
(16) Isofucosterol => beta-Sitosterol. Isofucosterol + NADPH + H+ <=> beta-Sitosterol + NADP+ (R07488, EC 1.3.1.-). Catalysed by Delta24-sterol reductase: EUTSA_v10020412mg.
(17) From the product of step 9: 24-Methylenelophenol => 3beta-Hydroxyergosta-7,24(24(1))-dien-4alpha-carboxylate. 24-Methylenelophenol + 6 Ferrocytochrome b5 + 3 Oxygen + 6 H+ <=> 3beta-Hydroxyergosta-7,24(24(1))-dien-4alpha-carboxylate + 6 Ferricytochrome b5 + 4 H2O (R12378, EC 1.14.18.11). Catalysed by plant 4alpha-monomethylsterol monooxygenase: EUTSA_v10008485mg, EUTSA_v10017113mg.
(18) 3beta-Hydroxyergosta-7,24(24(1))-dien-4alpha-carboxylate => Episterone. 3beta-Hydroxyergosta-7,24(24(1))-dien-4alpha-carboxylate + NAD+ <=> Episterone + NADH + CO2 + H+ (R12375, EC 1.1.1.418). Catalysed by plant 3beta-hydroxysteroid-4alpha-carboxylate 3-dehydrogenase: EUTSA_v10001381mg, EUTSA_v10001949mg, EUTSA_v10011495mg.
(19) Episterone => Episterol. Reaction R12400. No gene is listed for this step.
(20) Episterol => 5-Dehydroepisterol. Episterol + 2 Ferrocytochrome b5 + Oxygen + 2 H+ <=> 5-Dehydroepisterol + 2 Ferricytochrome b5 + 2 H2O (R07491, EC 1.14.19.20). Catalysed by Delta7-sterol 5-desaturase: EUTSA_v10011706mg, EUTSA_v10021274mg, EUTSA_v10021293mg.
(21) 5-Dehydroepisterol <=> 24-Methylenecholesterol (R07492, EC 1.3.1.21). Catalysed by 7-dehydrocholesterol reductase: EUTSA_v10011498mg.
(22) 24-Methylenecholesterol => Campesterol. 24-Methylenecholesterol + NADPH + H+ <=> Campesterol + NADP+ (R07493, EC 1.3.1.-). Catalysed by Delta24-sterol reductase: EUTSA_v10020412mg.

[Cholesterol biosynthesis, FPP => cholesterol (module M00101, partly present)]
(1) trans,trans-Farnesyl diphosphate => Presqualene diphosphate. 2 trans,trans-Farnesyl diphosphate <=> Diphosphate + Presqualene diphosphate (R00702, EC 2.5.1.21). Catalysed by farnesyl-diphosphate farnesyltransferase: EUTSA_v10025338mg, EUTSA_v10025392mg.
(2) Presqualene diphosphate => Squalene. Presqualene diphosphate + NADPH + H+ <=> Diphosphate + Squalene + NADP+ (R02872, EC 2.5.1.21). Catalysed by farnesyl-diphosphate farnesyltransferase: EUTSA_v10025338mg, EUTSA_v10025392mg.
(3) Squalene => (S)-2,3-Epoxysqualene. Squalene + Oxygen + [Reduced NADPH---hemoprotein reductase] <=> (S)-2,3-Epoxysqualene + [Oxidized NADPH---hemoprotein reductase] + H2O (R02874, EC 1.14.14.17). Catalysed by squalene monooxygenase: EUTSA_v10000099mg, EUTSA_v10004005mg, EUTSA_v10005661mg, EUTSA_v10023406mg.
(4) (S)-2,3-Epoxysqualene <=> Lanosterol (R03199, EC 5.4.99.7). Catalysed by lanosterol synthase: EUTSA_v10001913mg.
(5) Lanosterol => 4,4-Dimethyl-5alpha-cholesta-8,14,24-trien-3beta-ol. Lanosterol + 3 [Reduced NADPH---hemoprotein reductase] + 3 Oxygen <=> 4,4-Dimethyl-5alpha-cholesta-8,14,24-trien-3beta-ol + Formate + 3 [Oxidized NADPH---hemoprotein reductase] + 4 H2O (R05640, EC 1.14.14.154). Catalysed by sterol 14alpha-demethylase: EUTSA_v10007480mg.
(6) 4,4-Dimethyl-5alpha-cholesta-8,14,24-trien-3beta-ol => 14-Demethyllanosterol. 14-Demethyllanosterol + NADP+ <=> 4,4-Dimethyl-5alpha-cholesta-8,14,24-trien-3beta-ol + NADPH + H+ (R05639, EC 1.3.1.70). Catalysed by Delta14-sterol reductase: EUTSA_v10010464mg.
(7) 14-Demethyllanosterol => 4alpha-Methylzymosterol-4-carboxylate. Reaction R07509. No gene is listed for this step.
(8) 4alpha-Methylzymosterol-4-carboxylate => 3-Keto-4-methylzymosterol. Reaction R07494. No gene is listed for this step.
(9) 3-Keto-4-methylzymosterol => 4alpha-Methylzymosterol. Reaction R07495. No gene is listed for this step.
(10) 4alpha-Methylzymosterol => 4alpha-Carboxy-5alpha-cholesta-8,24-dien-3beta-ol. Reaction R12403. No gene is listed for this step.
(11) 4alpha-Carboxy-5alpha-cholesta-8,24-dien-3beta-ol => Zymosterone. Reaction R12404. No gene is listed for this step.
(12) Zymosterone => Zymosterol. Reaction R12405. No gene is listed for this step.
(13) Zymosterol <=> 5alpha-Cholest-8-en-3beta-ol. Zymosterol + NADPH + H+ <=> 5alpha-Cholest-8-en-3beta-ol + NADP+ (R07498, EC 1.3.1.72). Catalysed by Delta24-sterol reductase: EUTSA_v10020412mg.
(14) 5alpha-Cholest-8-en-3beta-ol => Lathosterol. Lathosterol <=> 5alpha-Cholest-8-en-3beta-ol (R03353, EC 5.3.3.5). Catalysed by cholestenol Delta-isomerase: EUTSA_v10008732mg.
(15) Lathosterol => 7-Dehydrocholesterol. Lathosterol + 2 Ferrocytochrome b5 + Oxygen + 2 H+ <=> 7-Dehydrocholesterol + 2 Ferricytochrome b5 + 2 H2O (R07215, EC 1.14.19.20). Catalysed by Delta7-sterol 5-desaturase: EUTSA_v10011706mg, EUTSA_v10021274mg, EUTSA_v10021293mg.
(16) 7-Dehydrocholesterol => Cholesterol. Cholesterol + NAD+ <=> 7-Dehydrocholesterol + NADH + H+ (R01451, EC 1.3.1.21). Catalysed by 7-dehydrocholesterol reductase: EUTSA_v10011498mg. Alternatively: Cholesterol + NADP+ <=> 7-Dehydrocholesterol + NADPH + H+ (R01456, EC 1.3.1.21). Catalysed by 7-dehydrocholesterol reductase: EUTSA_v10011498mg.

[Further reactions]
  Zymosterol => Fecosterol. S-Adenosyl-L-methionine + Zymosterol <=> S-Adenosyl-L-homocysteine + Fecosterol (R04427, EC 2.1.1.41). Catalysed by sterol 24-C-methyltransferase: EUTSA_v10014014mg.
  beta-Sitosterol => Stigmasterol. beta-Sitosterol + NADPH + H+ + Oxygen <=> Stigmasterol + NADP+ + 2 H2O (R07489, EC 1.14.19.41). Catalysed by sterol 22-desaturase: EUTSA_v10016547mg, EUTSA_v10016552mg.
  Episterol => 5,7,24(28)-Ergostatrienol. Episterol + 2 Ferrocytochrome b5 + Oxygen + 2 H+ <=> 5,7,24(28)-Ergostatrienol + 2 Ferricytochrome b5 + 2 H2O (R07505). Catalysed by Delta7-sterol 5-desaturase: EUTSA_v10011706mg, EUTSA_v10021274mg, EUTSA_v10021293mg.
  24-Methylenecholesterol => 24-epi-Campesterol. 24-Methylenecholesterol + NADPH + H+ <=> 24-epi-Campesterol + NADP+ (R11096, EC 1.3.1.-). Catalysed by Delta24-sterol reductase: EUTSA_v10020412mg.
  24-epi-Campesterol => Brassicasterol. 24-epi-Campesterol + NADPH + H+ + Oxygen <=> Brassicasterol + NADP+ + 2 H2O (R11097, EC 1.14.19.41). Catalysed by sterol 22-desaturase: EUTSA_v10016547mg, EUTSA_v10016552mg.
  Lanosterol <=> 24,25-Dihydrolanosterol. Lanosterol + NADPH + H+ <=> 24,25-Dihydrolanosterol + NADP+ (R03689, EC 1.3.1.72). Catalysed by Delta24-sterol reductase: EUTSA_v10020412mg.
  Lanosterol => 4,4-Dimethyl-5alpha-cholesta-8,14,24-trien-3beta-ol. Lanosterol + 6 Reduced ferredoxin + 6 H+ + 3 Oxygen <=> 4,4-Dimethyl-5alpha-cholesta-8,14,24-trien-3beta-ol + Formate + 6 Oxidized ferredoxin + 4 H2O (R12323, EC 1.14.15.36). Catalysed by sterol 14alpha-demethylase: EUTSA_v10007480mg.
  14-Demethyllanosterol <=> 4,4-Dimethyl-5alpha-cholesta-8-en-3beta-ol. 14-Demethyllanosterol + NADPH + H+ <=> 4,4-Dimethyl-5alpha-cholesta-8-en-3beta-ol + NADP+ (R07499, EC 1.3.1.72). Catalysed by Delta24-sterol reductase: EUTSA_v10020412mg.
  Zymosterol <=> 5alpha-Cholesta-7,24-dien-3beta-ol (R04804, EC 5.3.3.5). Catalysed by cholestenol Delta-isomerase: EUTSA_v10008732mg.
  7-Dehydrodesmosterol <=> 7-Dehydrocholesterol. 7-Dehydrodesmosterol + NADPH + H+ <=> 7-Dehydrocholesterol + NADP+ (R07507, EC 1.3.1.72). Catalysed by Delta24-sterol reductase: EUTSA_v10020412mg.
  Lathosterol <=> 5alpha-Cholesta-7,24-dien-3beta-ol. Lathosterol + NADP+ <=> 5alpha-Cholesta-7,24-dien-3beta-ol + NADPH + H+ (R05703, EC 1.3.1.72). Catalysed by Delta24-sterol reductase: EUTSA_v10020412mg.
  Cholesterol <=> Desmosterol. Cholesterol + NADP+ <=> Desmosterol + H+ + NADPH (R01457, EC 1.3.1.72). Catalysed by Delta24-sterol reductase: EUTSA_v10020412mg.
  Cholesterol ester => Cholesterol. Cholesterol ester + H2O <=> Cholesterol + Fatty acid (R01462, EC 3.1.1.13). Catalysed by lysosomal acid lipase/cholesteryl ester hydrolase: EUTSA_v10022719mg; TAG lipase / steryl ester hydrolase / phospholipase A2 / LPA acyltransferase: EUTSA_v10005816mg, EUTSA_v10012694mg.

[Compounds on the reference map, across all species]
Cholesterol; trans,trans-Farnesyl diphosphate; Squalene; (S)-2,3-Epoxysqualene; 7-Dehydrocholesterol; Lathosterol; Calcidiol; Calcitriol; Ergosterol; Lanosterol; beta-Sitosterol; Campesterol; Desmosterol; Cycloartenol; Obtusifoliol; Cycloeucalenol; Cholesterol ester; Presqualene diphosphate; 5alpha-Cholest-8-en-3beta-ol; Fecosterol; 4alpha-Methylzymosterol; 7-Dehydrodesmosterol; 14-Demethyllanosterol; 24,25-Dihydrolanosterol; Zymosterol; 5alpha-Cholesta-7,24-dien-3beta-ol; Ergosta-5,7,22,24(28)-tetraen-3beta-ol; Vitamin D2; Stigmasterol; Vitamin D3; Secalciferol; Brassicasterol; Isofucosterol; 24-Methylidenecycloartanol; 4,4-Dimethyl-5alpha-cholesta-8,14,24-trien-3beta-ol; 4alpha-Methyl-5alpha-ergosta-8,14,24(28)-trien-3beta-ol; 24-Methylenelophenol; 24-Ethylidenelophenol; 4alpha-Methylfecosterol; Episterol; 5-Dehydroepisterol; 24-Methylenecholesterol; Delta7-Avenasterol; 5-Dehydroavenasterol; 4alpha-Methylzymosterol-4-carboxylate; 3-Keto-4-methylzymosterol; 4,4-Dimethyl-5alpha-cholesta-8-en-3beta-ol; Calcitetrol; 24-epi-Campesterol; 4alpha-Carboxy-5alpha-cholesta-8,24-dien-3beta-ol; 3beta-Hydroxy-4beta,14alpha-dimethyl-9beta,19-cyclo-5alpha-ergost-24(24(1))-en-4alpha-carboxylate; 3beta-Hydroxyergosta-7,24(24(1))-dien-4alpha-carboxylate; 4alpha-Carboxy-stigmasta-7,24(24(1))-dien-3beta-ol; Cycloeucalenone; Episterone; Avenastenone; Zymosterone

[Modules complete in this genome]
  Phytosterol biosynthesis, squalene 2,3-epoxide => campesterol/sitosterol (M00917)

[Related pathways]
  Terpenoid backbone biosynthesis; Brassinosteroid biosynthesis
